A KEGG organism pathway
Organism: Chryseobacterium oryzae (Prokaryotes > Bacteria > Bacteroidota > Chryseobacterium)
Genes are placed on KEGG's reference pathway by orthology. The organism may not use every step.

## Genes
  secY (MTP08_01435): preprotein translocase subunit SecY [K03076]
  secE (MTP08_12060): preprotein translocase subunit SecE [K03073]
  secG (MTP08_04185): preprotein translocase subunit SecG [K03075]
  secD (MTP08_07355): protein translocase subunit SecD [K12257]
  yajC (MTP08_12415): preprotein translocase subunit YajC [K03210]
  yidC (MTP08_01235): membrane protein insertase YidC [K03217]
  secA (MTP08_13675): preprotein translocase subunit SecA [K03070; EC 7.4.2.8]
  ffh (MTP08_05540): signal recognition particle protein [K03106; EC 3.6.5.4]
  ffs (MTP08_06795): signal recognition particle sRNA small type [K01983]
  ftsY (MTP08_03245): signal recognition particle-docking protein FtsY [K03110]
  MTP08_02170: twin-arginine translocase TatA/TatE family subunit [K03116]
  tatC (MTP08_08300): twin-arginine translocase subunit TatC [K03118]
  lepB (MTP08_11295): signal peptidase I [K03100; EC 3.4.21.89]
  MTP08_12805: lipoprotein signal peptidase [K03101; EC 3.4.23.36]

This pathway is Protein export - Chryseobacterium oryzae.
KEGG pathway corz03060
Class: Genetic Information Processing > Folding, sorting and degradation

The protein export is the active transport of proteins from the cytoplasm to the exterior of the cell, or to the periplasmic compartment in Gram-negative bacteria. The sec dependent pathway is the general protein export system that transports newly synthesized proteins into or across the cell membrane. The translocation channel is formed from a conserved trimeric membrane protein complex, called the Sec61/SecY complex. The twin-arginine translocation (Tat) pathway is another protein transport system that transports folded proteins in bacteria, archaea, and chloroplasts. Many Tat systems comprise three functionally different membrane proteins, TatA, TatB, and TatC, but TatA and TatE seem to have overlapping functions, with TatA having by far the more important role.
